Sphingolipid metabolism in Circinella minor

Class: Lipid metabolism. Proteins placed by automatic annotation (unreviewed entries).

Other members. Genes: INT45_011660 (A0A8H7RWV4)
